Pertussis - Lynx rufus (bobcat)
KEGG pathway lruf05133
Organism: Lynx rufus (bobcat) (Eukaryotes > Animals > Mammals > Carnivora)
Projected from a reference pathway through KEGG orthologs, so not all of it need apply to this organism.
Class: Human Diseases > Infectious disease: bacterial

## Interactions and regulation (reference wiring, genes placed by orthology)
  Key: -> activation, -| inhibition, => induced expression, =| repressed expression, --- binding, -+- dissociation, ..> indirect effect, -/- lost interaction, ... state change.
  ATP is linked to RHOA (relation type not given)
  RHOA -> CFL1/CFL2/124510444 [CFL] (indirect effect)
  Potassium cation is linked to the complex of NLRP3 + 124517853 [PYCARD] (relation type not given)
  the complex of NLRP3 + 124517853 [PYCARD] -> IL1B
  3',5'-Cyclic AMP is linked to MAPK12 group (MAPK12, MAPK11, MAPK14, MAPK13) and MAPK3/MAPK1 (relation type not given)
  MAPK12 group -> FOS/JUN (phosphorylation)
  MAPK3/MAPK1 -> FOS/JUN (phosphorylation)
  SERPING1 -| the complex of C1R + C1S
  the complex of C1R + C1S -> the complex of 124528092 [C4] + C2
  the complex of 124528092 [C4] + C2 -> 124522820 [C3] group (124522820 [C3], 124522854 [C3], 124522856 [C3], 124522857 [C3], 124522858 [C3], 124523587 [C3], 124523589 [C3], 124523590 [C3], 124524010 [C3]); C5 (indirect effect)
  C4BPA/C4BPB -| 124528092 [C4]
  IRF1 => IL12A/IL12B
  IRF8 => IL12A/IL12B
  TLR4 -> the complex of MYD88 + TIRAP; TICAM2
  TLR4 -> MAPK3/MAPK1; GNAI3/GNAI2/GNAI1 (phosphorylation, indirect effect)
  TICAM2 -> TICAM1
  TICAM1 -> IRF3 (indirect effect)
  GNAI3/GNAI2/GNAI1 -> MAPK12 group; MAPK8/MAPK9/MAPK10; MAPK3/MAPK1 (phosphorylation, indirect effect)
  MAPK8/MAPK9/MAPK10 -> FOS/JUN (phosphorylation)
  MYD88 -> the complex of IRAK1 + IRAK4
  the complex of IRAK1 + IRAK4 -> TRAF6
  TRAF6 -> MAPK12 group; MAPK8/MAPK9/MAPK10 (phosphorylation, indirect effect)
  TRAF6 -> NFKB1/RELA (indirect effect)
  NOD1 -> IL1A/IL1B (indirect effect)
  IL1A/IL1B -> NOS2 (indirect effect)

## Genes
  C1R (124502378): complement component 1, r subcomponent [K01330; EC 3.4.21.41]
  C1S (124502523): complement component 1, s subcomponent [K01331; EC 3.4.21.42]
  C2 (124528942): complement component 2 [K01332; EC 3.4.21.43]
  124502502: calmodulin-like protein 3 [K02183]
  124502628: calmodulin-like [K02183]
  CALM2 (124503379): calmodulin-1 [K02183]
  CALML4 (124508455): LOW QUALITY PROTEIN: calmodulin-like protein 4 [K02183]
  CALM3 (124510996): calmodulin-1 [K02183]
  CALM1 (124512578): calmodulin-1 [K02183]
  CALML6 (124514424): LOW QUALITY PROTEIN: calmodulin-like protein 6 [K02183]
  CASP3 (124520277): caspase 3 [K02187; EC 3.4.22.56]
  NFKB1 (124520800): nuclear factor NF-kappa-B p105 subunit [K02580]
  TNF (124528979): tumor necrosis factor superfamily, member 2 [K03156]
  TRAF6 (124505383): TNF receptor-associated factor 6 [K03175; EC 2.3.2.27]
  124528092: complement component 4 [K03989]
  124522820: complement component 3 [K03990]
  124522854: complement component 3 [K03990]
  124522856: complement component 3 [K03990]
  124522857: complement component 3 [K03990]
  124522858: complement component 3 [K03990]
  124523587: complement component 3 [K03990]
  124523589: complement component 3 [K03990]
  124523590: complement component 3 [K03990]
  124524010: complement component 3 [K03990]
  C5 (124526637): complement component 5 [K03994]
  SERPING1 (124506129): C1 inhibitor [K04001]
  C4BPA (124510066): complement component 4 binding protein alpha [K04002]
  C4BPB (124510065): complement component 4 binding protein beta [K04003]
  MAPK3 (124517731): mitogen-activated protein kinase 3 isoform X1 [K04371; EC 2.7.11.24]
  MAPK1 (124519861): mitogen-activated protein kinase 1 [K04371; EC 2.7.11.24]
  FOS (124512631): proto-oncogene protein c-fos [K04379]
  IL1A (124503031): interleukin 1 alpha [K04383]
  CD14 (124516555): monocyte differentiation antigen CD14 [K04391]
  CASP7 (124507150): caspase 7 [K04397; EC 3.4.22.60]
  MAPK8 (124506951): mitogen-activated protein kinase 8 isoform X1 [K04440; EC 2.7.11.24]
  MAPK9 (124514653): mitogen-activated protein kinase 9 isoform X1 [K04440; EC 2.7.11.24]
  MAPK10 (124520648): mitogen-activated protein kinase 10 isoform X1 [K04440; EC 2.7.11.24]
  MAPK12 (124501588): mitogen-activated protein kinase 12 [K04441; EC 2.7.11.24]
  MAPK11 (124502315): mitogen-activated protein kinase 11 isoform X1 [K04441; EC 2.7.11.24]
  MAPK14 (124528014): mitogen-activated protein kinase 14 isoform X1 [K04441; EC 2.7.11.24]
  MAPK13 (124528088): mitogen-activated protein kinase 13 isoform X1 [K04441; EC 2.7.11.24]
  JUN (124516273): transcription factor AP-1 [K04448]
  RHOA (124523904): Ras homolog gene family, member A [K04513]
  IL1B (124503033): interleukin 1 beta [K04519]
  GNAI3 (124514443): guanine nucleotide-binding protein G(i) subunit alpha [K04630]
  GNAI2 (124523010): guanine nucleotide-binding protein G(i) subunit alpha [K04630]
  GNAI1 (124524167): guanine nucleotide-binding protein G(i) subunit alpha [K04630]
  MYD88 (124526006): myeloid differentiation primary response protein MyD88 [K04729]
  IRAK1 (124525860): interleukin-1 receptor-associated kinase 1-like isoform X1 [K04730; EC 2.7.11.1]
  IRAK4 (124501320): interleukin-1 receptor-associated kinase 4 isoform X1 [K04733; EC 2.7.11.1]
  RELA (124504954): transcription factor p65 [K04735]
  LY96 (124507727): lymphocyte antigen 96 [K05400]
  TIRAP (124505835): toll-interleukin 1 receptor (TIR) domain-containing adaptor protein [K05403]
  IL6 (124524718): interleukin 6 [K05405]
  IL12A (124526682): interleukin 12A [K05406]
  TICAM2 (124515056): TRIF-related adaptor molecule [K05409]
  IRF3 (124510901): interferon regulatory factor 3 [K05411]
  IL12B (124520689): interleukin 12B [K05425]
  IL23A (124501368): interleukin 23 subunit alpha [K05426]
  IL10 (124510058): interleukin 10 [K05443]
  124520196: alveolar macrophage chemotactic factor-like [K05506]
  ITGB1 (124501220): integrin beta 1 [K05719]
  CFL1 (124505490): cofilin-1 [K05765]
  CFL2 (124508900): cofilin-2 [K05765]
  124510444: LOW QUALITY PROTEIN: cofilin-1-like [K05765]
  TICAM1 (124524270): toll-like receptor adapter molecule 1 [K05842]
  ITGAM (124517946): integrin alpha M [K06461]
  ITGB2 (124526693): integrin beta 2 [K06464]
  ITGA5 (124501243): integrin alpha-5 isoform X1 [K06484]
  NOD1 (124523934): nucleotide-binding oligomerization domain-containing protein 1 [K08727]
  IRF1 (124515494): interferon regulatory factor 1 [K09444]
  CXCL8 (124520198): interleukin 8 [K10030]
  124506503: pulmonary surfactant-associated protein A-like isoform X1 [K10067]
  IRF8 (124511558): interferon regulatory factor 8 [K10155]
  TLR4 (124503507): toll-like receptor 4 [K10160]
  124517853: apoptosis-associated speck-like protein containing a CARD isoform X1 [K12799]
  NLRP3 (124514229): NACHT, LRR and PYD domains-containing protein 3 isoform X1 [K12800]
  NOS2 (124513041): nitric-oxide synthase, inducible [K13241; EC 1.14.13.39]
